Regulon: Potri.010G123000 targets
Species: Populus trichocarpa
Database: PlantRegMap
Method: promoter scan with the factor's binding motif, no further support

Genes with the motif in their promoter (361):
Potri.001G012800, Potri.001G021400, Potri.001G027800, Potri.001G039700, Potri.001G068900, Potri.001G083400, Potri.001G088500, Potri.001G098400, Potri.001G139100, Potri.001G148100, Potri.001G151100, Potri.001G151900, Potri.001G153900, Potri.001G157500, Potri.001G157600, Potri.001G179200, Potri.001G182100, Potri.001G182800, Potri.001G188600, Potri.001G191300, Potri.001G208800, Potri.001G209200, Potri.001G214900, Potri.001G215500, Potri.001G218100,
Potri.001G231000, Potri.001G238000, Potri.001G251100, Potri.001G255100, Potri.001G292600, Potri.001G298500, Potri.001G302500, Potri.001G338100, Potri.001G338400, Potri.001G338500, Potri.001G350400, Potri.001G361600, Potri.001G367800, Potri.001G372500, Potri.001G398200, Potri.001G415700, Potri.001G437200, Potri.001G438200, Potri.001G446800, Potri.001G451000, Potri.001G461000, Potri.001G469900, Potri.002G000500, Potri.002G022300, Potri.002G023400,
Potri.002G031200, Potri.002G035300, Potri.002G053700, Potri.002G083100, Potri.002G096000, Potri.002G111200, Potri.002G112400, Potri.002G123300, Potri.002G138700, Potri.002G139800, Potri.002G157800, Potri.002G168200, Potri.002G169600, Potri.002G184000, Potri.002G184200, Potri.002G184700, Potri.002G203900, Potri.002G220900, Potri.002G223900, Potri.002G226600, Potri.002G258300, Potri.003G036100, Potri.003G036700, Potri.003G043900, Potri.003G050400,
Potri.003G061700, Potri.003G069300, Potri.003G069400, Potri.003G069500, Potri.003G079800, Potri.003G083200, Potri.003G104500, Potri.003G119400, Potri.003G129900, Potri.003G137100, Potri.003G146900, Potri.003G183800, Potri.003G188600, Potri.003G212800, Potri.004G003300, Potri.004G015900, Potri.004G017600, Potri.004G041400, Potri.004G068400, Potri.004G070100, Potri.004G129500, Potri.004G134200, Potri.004G143600, Potri.004G146200, Potri.004G159400,
Potri.004G171900, Potri.004G175400, Potri.004G195100, Potri.004G210600, Potri.004G228700, Potri.005G032900, Potri.005G033000, Potri.005G054400, Potri.005G077700, Potri.005G089800, Potri.005G106300, Potri.005G141000, Potri.005G174000, Potri.005G205700, Potri.005G212400, Potri.005G213500, Potri.005G228700, Potri.006G010200, Potri.006G012800, Potri.006G017700, Potri.006G026900, Potri.006G033400, Potri.006G034800, Potri.006G035300, Potri.006G053700,
Potri.006G064500, Potri.006G066600, Potri.006G103600, Potri.006G110100, Potri.006G111000, Potri.006G122400, Potri.006G140700, Potri.006G145700, Potri.006G159000, Potri.006G167300, Potri.006G176400, Potri.006G193000, Potri.006G208100, Potri.006G211500, Potri.006G214800, Potri.006G215700, Potri.006G218500, Potri.006G218900, Potri.006G230600, Potri.006G264300, Potri.006G275300, Potri.007G006700, Potri.007G025300, Potri.007G031600, Potri.007G036400,
Potri.007G039300, Potri.007G050000, Potri.007G085400, Potri.007G103300, Potri.007G113500, Potri.007G123300, Potri.007G130600, Potri.007G145100, Potri.008G010100, Potri.008G020100, Potri.008G020200, Potri.008G067300, Potri.008G070500, Potri.008G088300, Potri.008G108400, Potri.008G114400, Potri.008G116500, Potri.008G121100, Potri.008G123700, Potri.008G127500, Potri.008G140300, Potri.008G141600, Potri.008G141700, Potri.008G144700, Potri.008G150100,
Potri.008G159200, Potri.008G181700, Potri.008G201600, Potri.008G206500, Potri.008G218000, Potri.009G012200, Potri.009G015400, Potri.009G016700, Potri.009G040600, Potri.009G054500, Potri.009G054900, Potri.009G066000, Potri.009G072700, Potri.009G074000, Potri.009G099800, Potri.009G112400, Potri.009G112800, Potri.009G130100, Potri.009G133600, Potri.009G158800, Potri.009G161900, Potri.010G005600, Potri.010G012700, Potri.010G028800, Potri.010G038800,
Potri.010G042000, Potri.010G047400, Potri.010G048500, Potri.010G048600, Potri.010G064300, Potri.010G066600, Potri.010G069000, Potri.010G080300, Potri.010G087900, Potri.010G088100, Potri.010G089100, Potri.010G094300, Potri.010G106400, Potri.010G106500, Potri.010G107500, Potri.010G124300, Potri.010G135900, Potri.010G140500, Potri.010G144600, Potri.010G168600, Potri.010G171700, Potri.010G173500, Potri.010G177700, Potri.010G182800, Potri.010G228100,
Potri.010G247500, Potri.011G010500, Potri.011G028500, Potri.011G047100, Potri.011G056700, Potri.011G066000, Potri.011G086000, Potri.011G086100, Potri.011G088400, Potri.011G123400, Potri.011G169100, Potri.012G012600, Potri.012G018600, Potri.012G027800, Potri.012G033200, Potri.012G048100, Potri.012G057500, Potri.012G065100, Potri.012G080100, Potri.012G082100, Potri.012G090400, Potri.012G095100, Potri.013G022300, Potri.013G025600, Potri.013G034500,
Potri.013G068500, Potri.013G087100, Potri.013G098200, Potri.013G106500, Potri.014G025400, Potri.014G033400, Potri.014G041100, Potri.014G054300, Potri.014G068700, Potri.014G089500, Potri.014G089700, Potri.014G089900, Potri.014G096700, Potri.014G096800, Potri.014G099900, Potri.014G105900, Potri.014G110700, Potri.014G115000, Potri.014G127500, Potri.014G168700, Potri.014G178100, Potri.014G180000, Potri.014G192700, Potri.015G002600, Potri.015G003100,
Potri.015G020900, Potri.015G030300, Potri.015G040600, Potri.015G043400, Potri.015G067400, Potri.015G077200, Potri.015G077900, Potri.015G099700, Potri.015G105900, Potri.015G110700, Potri.015G118600, Potri.015G123700, Potri.015G139800, Potri.016G024500, Potri.016G038900, Potri.016G044500, Potri.016G051400, Potri.016G054800, Potri.016G069300, Potri.016G076000, Potri.016G076100, Potri.016G091400, Potri.016G103000, Potri.016G112400, Potri.016G114500,
Potri.016G120000, Potri.017G000800, Potri.017G000900, Potri.017G003300, Potri.017G003900, Potri.017G005000, Potri.017G016500, Potri.017G016600, Potri.017G038100, Potri.017G042700, Potri.017G071800, Potri.017G084700, Potri.017G093300, Potri.017G108200, Potri.017G114400, Potri.017G139200, Potri.017G139300, Potri.017G144000, Potri.017G152400, Potri.017G154200, Potri.018G028300, Potri.018G038900, Potri.018G042900, Potri.018G069700, Potri.018G083600,
Potri.018G094000, Potri.018G099200, Potri.018G115200, Potri.018G119200, Potri.018G144800, Potri.018G152100, Potri.019G002200, Potri.019G017300, Potri.019G027500, Potri.019G029100, Potri.019G031600, Potri.019G036500, Potri.019G065500, Potri.019G065700, Potri.019G094100, Potri.019G102600, Potri.019G102700, Potri.019G116600, Potri.019G120900, Potri.019G121200, Potri.019G123100, Potri.T021800, Potri.T030700, Potri.T031500, Potri.T049000,
Potri.T054200, Potri.T054900, Potri.T058500, Potri.T060700, Potri.T096400, Potri.T115200, Potri.T116600, Potri.T126500, Potri.T137700, Potri.T161800, Potri.T181500
